Folate biosynthesis in Aequorivita sublithincola DSM 14238

Genome GCF_000265385.1 (Bacteroidota); 8 of 9 orthologous groups present.

- FolE, GTP cyclohydrolase I (COG0302; EC 3.5.4.16): AEQSU_RS02805 (WP_014781343.1, 225 aa), AEQSU_RS10570 (WP_014782852.1, 232 aa), AEQSU_RS13780 (WP_014783488.1, 199 aa)
- NIF3, GTP cyclohydrolase II (COG0327; EC 3.5.4.16): AEQSU_RS02250 (WP_014781231.1, 364 aa)
- PhoA, Alkaline phosphatase (COG1785; EC 3.1.3.1): AEQSU_RS08580 (WP_014782468.1, 368 aa)
- FolB, Dihydroneopterin aldolase (COG1539; EC 4.1.2.25): AEQSU_RS06110 (WP_014781987.1, 118 aa)
- FolK, 7,8-dihydro-6-hydroxymethylpterin-pyrophosphokinase (COG0801; EC 2.7.6.3): AEQSU_RS04050 (WP_083834431.1, 381 aa)
- FolP, Dihydropteroate synthase (COG0294; EC 2.5.1.15): AEQSU_RS02070 (WP_014781195.1, 278 aa)
- FolC, Folylpolyglutamate synthase/Dihydrofolate synthase (COG0285; EC 6.3.2.12;EC 6.3.2.17): AEQSU_RS08465 (WP_014782446.1, 405 aa)
- FolA, Dihydrofolate reductase (COG0262; EC 1.5.1.3): AEQSU_RS03505 (WP_014781484.1, 161 aa)
Not found in this genome: FolE2 (COG1469)
